L-histidine degradation into L-glutamate in Pontibacter diazotrophicus

Class: Amino-acid degradation. Proteins placed by automatic annotation (unreviewed entries).

Sub-pathway: N-formimidoyl-L-glutamate from L-histidine
Step 1 of 3: histidine ammonia-lyase (EC 4.3.1.3). Genes: hutH (DXT99_04445, A0A3D8LGJ8)
  L-histidine = trans-urocanate + NH4(+) [RHEA:21232]
Step 2 of 3: urocanate hydratase (EC 4.2.1.49). Genes: hutU (DXT99_04035, A0A3D8LFZ9)
  4-imidazolone-5-propanoate = trans-urocanate + H2O [RHEA:13101]

Sub-pathway: L-glutamate from N-formimidoyl-L-glutamate (hydrolase route)
Step 1 of 1: formimidoylglutamase (EC 3.5.3.8). Genes: hutG (DXT99_04025, A0A3D8LG52)
  N-formimidoyl-L-glutamate + H2O = formamide + L-glutamate [RHEA:22492]
